Osmoregulated periplasmic glucan (OPG) biosynthesis in Roseobacter cerasinus

Class: Glycan metabolism. Proteins placed by automatic annotation (unreviewed entries).

Other members. Genes: opgG_1 (So717_14650, A0A640VPV3), opgG_2 (So717_22330, A0A640VSS7)
